DNA replication - Actinomyces slackii
KEGG pathway asla03030
Organism: Actinomyces slackii (Prokaryotes > Bacteria > Actinomycetota > Actinomyces)
Genes are placed on KEGG's reference pathway by orthology. The organism may not use every step.
Class: Genetic Information Processing > Replication and repair

A complex network of interacting proteins and enzymes is required for DNA replication. Generally, DNA replication follows a multistep enzymatic pathway. At the DNA replication fork, a DNA helicase (DnaB or MCM complex) precedes the DNA synthetic machinery and unwinds the duplex parental DNA in cooperation with the SSB or RPA. On the leading strand, replication occurs continuously in a 5 to 3 direction, whereas on the lagging strand, DNA replication occurs discontinuously by synthesis and joining of short Okazaki fragments. In prokaryotes, the leading strand replication apparatus consists of a DNA polymerase (pol III core), a sliding clamp (beta), and a clamp loader (gamma delta complex). The DNA primase (DnaG) is needed to form RNA primers. Normally, during replication of the lagging-strand DNA template, an RNA primer is removed either by an RNase H or by the 5 to 3 exonuclease activity of DNA pol I, and the DNA ligase joins the Okazaki fragments. In eukaryotes, three DNA polymerases (alpha, delta, and epsilon) have been identified. DNA primase forms a permanent complex with DNA polymerase alpha. PCNA and RFC function as a clamp and a clamp loader. FEN 1 and RNase H1 remove the RNA from the Okazaki fragments and DNA ligase I joins the DNA.

Genes
ligA (NCTC11923_01292): DNA ligase [K01972; EC 6.5.1.2]
dnaB (NCTC11923_00656): Replicative DNA helicase [K02314; EC 5.6.2.3]
dnaG (NCTC11923_02083): DNA primase [K02316; EC 2.7.7.101]
polA (NCTC11923_01783): DNA polymerase I [K02335; EC 2.7.7.7]
dnaE_2 (NCTC11923_02193): DNA polymerase III subunit alpha [K02337; EC 2.7.7.7]
dnaN (NCTC11923_00547): DNA polymerase III subunit beta [K02338; EC 2.7.7.7]
NCTC11923_01630: DNA polymerase III, delta subunit [K02340; EC 2.7.7.7]
dnaX_2 (NCTC11923_00766): DNA polymerase III subunit tau [K02341; EC 2.7.7.7]
polC_1 (NCTC11923_00846): DNA polymerase III polC-type [K02342; EC 2.7.7.7]
NCTC11923_01101: DNA polymerase III subunit epsilon [K02342; EC 2.7.7.7]
polC_2 (NCTC11923_01694): DNA polymerase III polC-type [K02342; EC 2.7.7.7]
dnaX_1 (NCTC11923_00458): DNA polymerase III subunit tau [K02343; EC 2.7.7.7]
rnhA (NCTC11923_01107): Ribonuclease HI [K03469; EC 3.1.26.4]
rnhB (NCTC11923_02281): Ribonuclease HII [K03470; EC 3.1.26.4]
